A KEGG organism pathway
Organism: Neophocaena asiaeorientalis asiaeorientalis (Yangtze finless porpoise) (Eukaryotes > Animals > Mammals > Artiodactyla)
Derived from the reference map by orthology, which does not show that the pathway is active here.

Interactions and regulation (reference wiring, genes placed by orthology)
  UBA1/UBA7/112415716 [UBE1] binds UBA52 group (UBA52, RPS27A, UBB, UBC, 112394096 [RP-S27Ae], 112392958 [RP-S27Ae]).
  PRKN has lost its interaction with UBE2L6, the complex of PSMA6 group (PSMA6, PSMA2, PSMA4, PSMA7, PSMA8, PSMA5, PSMA1, PSMA3, PSMB6, PSMB7, PSMB3, PSMB2, PSMB5, PSMB1, PSMB4, 112394329 [PSMA3]) + PSMC2 group (PSMC2, PSMC1, PSMC4, PSMC6, PSMC3, PSMC5, PSMD2, PSMD1, PSMD3, PSMD9, PSMD12, PSMD11, PSMD6, PSMD7, PSMD13, PSMD4, PSMD14, PSMD8, ADRM1, SEM1), SNCA, GPR37, SEPTIN5 and SNCAIP.
  UBE2L6 binds UBA52 group.
  UBA52 group binds UBA52 group.
  SNCA inhibits the complex of PSMA6 group + PSMC2 group.
  SNCA inhibits HSPA5.
  HSPA5 inhibits ATF6, ERN1 and EIF2AK3.
  ATF6 induces expression of DDIT3.
  EIF2AK3 activates EIF2S1.
  EIF2S1 activates ATF4.
  ATF4 induces expression of DDIT3.
  ERN1 activates XBP1.
  Adenosine activates ADORA2A.
  ADORA2A activates GNAL/112402955 [GNAS]/112402987 [GNAS].
  GNAL/112402955 [GNAS]/112402987 [GNAS] activates ADCY5.
  ADCY5 activates 3',5'-Cyclic AMP.
  3',5'-Cyclic AMP activates PRKACA/PRKACB.
  Calcium cation activates CALML6 group (CALML6, CALML4, CALM2, CALM1, CALM3, 112407558 [CALM], 112407559 [CALM], 112400993 [CALM]).
  CALML6 group activates CAMK2G group (CAMK2G, CAMK2D, CAMK2B, CAMK2A).
  CAMK2G group activates MAPT by phosphorylation.
  PRKN activates PLCG1.
  PLCG1 activates D-myo-Inositol 1,4,5-trisphosphate and Diacylglycerol.
  D-myo-Inositol 1,4,5-trisphosphate activates ITPR1/ITPR2/ITPR3.
  ITPR1/ITPR2/ITPR3 activates Calcium cation.
  PRKN has lost its interaction with MAOB/MAOA.
  SNCA has lost its interaction with TH.
  Dopamine has lost its interaction with DRD2 and DRD1.
  DRD2 has lost its interaction with GNAI3/GNAI2/GNAI1.
  GNAI3/GNAI2/GNAI1 has lost its interaction with ADCY5.
  DRD1 has lost its interaction with GNAL/112402955 [GNAS]/112402987 [GNAS].
  GNAL/112402955 [GNAS]/112402987 [GNAS] has lost its interaction with ADCY5.
  ADCY5 has lost its interaction with 3',5'-Cyclic AMP.
  3',5'-Cyclic AMP has lost its interaction with PRKACA/PRKACB.
  SNCA inhibits SLC18A1/SLC18A2.
  Rotenone inhibits NDUFV1 group (NDUFV1, NDUFV2, NDUFV3, NDUFA1, NDUFA2, COXFA4, COXFA4L2, NDUFA5, NDUFA6, NDUFA7, NDUFA8, NDUFA9, NDUFA10, NDUFAB1, NDUFA11, NDUFA12, NDUFA13, NDUFB1, NDUFB2, NDUFB3, NDUFB4, NDUFB5, NDUFB6, NDUFB7, NDUFB8, NDUFB9, NDUFB10, NDUFB11, NDUFS1, NDUFS2, NDUFS3, NDUFS4, NDUFS5, NDUFS6, NDUFS7, NDUFS8, NDUFC1, NDUFC2, 112404308 [NDUFV2], 112397996 [NDUFA4], 112406732 [NDUFB1]).
  Manganese inhibits SDHA group (SDHA, SDHB, SDHC, SDHD).
  1-Methyl-4-phenylpyridinium inhibits NDUFV1 group.
  PINK1 inhibits NDUFV1 group.
  SNCA inhibits NDUFV1 group.
  Calcium cation activates VDAC1 group (VDAC1, SLC25A4, SLC25A5, SLC25A31, SLC25A6, PPIF, VDAC3, 112406956 [VDAC2], 112391027 [VDAC3]).
  VDAC1 group activates CYCS group (CYCS, 112409526 [CYC], 112396438 [CYC], 112403640 [CYC], 112414113 [CYC], 112394162 [CYC], 112391536 [CYC]).
  CYCS group activates CASP9.
  CASP9 activates CASP3.
  TRAP1 inhibits CYCS group.
  PINK1 has lost its interaction with HTRA2.
  HTRA2 inhibits CYCS group.
  APAF1 activates CASP9.
  Maneb inhibits UQCRFS1 group (UQCRFS1, CYC1, UQCRC1, UQCRC2, UQCRH, UQCRB, UQCRQ, UQCR10, UQCR11, 112398719 [QCR7]).
  PINK1 has lost its interaction with PRKN.
  PRKN has lost its interaction with MFN1/MFN2.
  PARK7 has lost its interaction with BCL2L1.
  BCL2L1 has lost its interaction with BAX.
  BAX activates CYCS group.
  PRKN has lost its interaction with BAX.
  SNCA inhibits KIF5B group (KIF5B, KIF5C, KIF5A, KLC2, KLC4, KLC1, KLC3).
  TUBAL3 group (TUBAL3, TUBA8, 112411846 [TUBA], 112411848 [TUBA], 112412198 [TUBA], 112412208 [TUBA], 112412210 [TUBA], 112394116 [TUBA], 112394117 [TUBA]) binds TUBB group (TUBB, TUBB1, TUBB4B, TUBB6, TUBB4A, 112395264 [TUBB], 112393335 [TUBB]).
  Reactive oxygen species inhibits KEAP1 and TXN2/TXN.
  TXN2/TXN inhibits the complex of DAXX + MAP3K5.
  The complex of DAXX + MAP3K5 activates MAPK8/MAPK10/MAPK9.
  KEAP1 inhibits NFE2L2.
  NFE2L2 induces expression of TXN2/TXN.
  DAXX has lost its interaction with PARK7 and TP53.
  PARK7 has lost its interaction with the complex of DAXX + MAP3K5, NFE2L2 and TP53.
  TP53 induces expression of DUSP1.

Genes
  ADORA2A (112412263): adenosine receptor A2a [K04266]
  GNAL (112412304): guanine nucleotide-binding protein G(olf) subunit alpha [K04633]
  112402955: guanine nucleotide-binding protein G(s) subunit alpha isoforms XLas-like [K04632]
  112402987: neuroendocrine secretory protein 55-like [K04632]
  DRD2 (112405727): D(2) dopamine receptor isoform X1 [K04145]
  GNAI3 (112397853): guanine nucleotide-binding protein G(k) subunit alpha [K04630]
  GNAI2 (112394627): guanine nucleotide-binding protein G(i) subunit alpha-2 [K04630]
  GNAI1 (112395048): guanine nucleotide-binding protein G(i) subunit alpha-1 [K04630]
  ADCY5 (112407274): LOW QUALITY PROTEIN: adenylate cyclase type 5 [K08045; EC 4.6.1.1]
  PRKACA (112414741): cAMP-dependent protein kinase catalytic subunit alpha [K04345; EC 2.7.11.11]
  PRKACB (112415075): cAMP-dependent protein kinase catalytic subunit beta isoform X1 [K04345; EC 2.7.11.11]
  DRD1 (112405119): D(1A) dopamine receptor [K04144]
  UBA1 (112402592): ubiquitin-like modifier-activating enzyme 1 [K03178; EC 6.2.1.45]
  112415716: ubiquitin-like modifier-activating enzyme 1 [K03178; EC 6.2.1.45]
  UBA7 (112395165): ubiquitin-like modifier-activating enzyme 7 isoform X1 [K10698; EC 6.2.1.45]
  UBA52 (112414674): ubiquitin-60S ribosomal protein L40 [K02927]
  RPS27A (112404866): ubiquitin-40S ribosomal protein S27a [K02977]
  112394096: ubiquitin-like [K02977]
  112392958: ubiquitin-40S ribosomal protein S27a-like [K02977]
  UBB (112405068): polyubiquitin-B [K08770]
  UBC (112408840): polyubiquitin-C [K08770]
  UBE2L6 (112402170): ubiquitin/ISG15-conjugating enzyme E2 L6 [K04553; EC 2.3.2.23]
  UBE2J2 (112409911): ubiquitin-conjugating enzyme E2 J2 [K04554; EC 2.3.2.23]
  UBE2J1 (112401222): ubiquitin-conjugating enzyme E2 J1 [K10578; EC 2.3.2.23]
  UBE2G2 (112408568): ubiquitin-conjugating enzyme E2 G2 isoform X1 [K04555; EC 2.3.2.23]
  UBE2G1 (112393950): ubiquitin-conjugating enzyme E2 G1 [K10575; EC 2.3.2.23]
  PRKN (112401646): E3 ubiquitin-protein ligase parkin [K04556; EC 2.3.2.31]
  SNCA (112393804): alpha-synuclein [K04528]
  GPR37 (112408215): prosaposin receptor GPR37 [K04243]
  SEPTIN5 (112412214): septin-5 isoform X1 [K04557]
  SNCAIP (112407743): synphilin-1 [K04558]
  PSMA6 (112411162): proteasome subunit alpha type-6 isoform X1 [K02730; EC 3.4.25.1]
  PSMA2 (112391568): proteasome subunit alpha type-2 [K02726; EC 3.4.25.1]
  PSMA4 (112405777): proteasome subunit alpha type-4 [K02728; EC 3.4.25.1]
  PSMA7 (112402972): proteasome subunit alpha type-7 [K02731; EC 3.4.25.1]
  PSMA8 (112408302): proteasome subunit alpha-type 8 isoform X1 [K02731; EC 3.4.25.1]
  PSMA5 (112397842): proteasome subunit alpha type-5 [K02729; EC 3.4.25.1]
  PSMA1 (112407694): proteasome subunit alpha type-1 isoform X1 [K02725; EC 3.4.25.1]
  112394329: LOW QUALITY PROTEIN: proteasome subunit alpha type-3-like [K02727; EC 3.4.25.1]
  PSMA3 (112390511): proteasome subunit alpha type-3 [K02727; EC 3.4.25.1]
  PSMB6 (112393512): proteasome subunit beta type-6 [K02738; EC 3.4.25.1]
  PSMB7 (112411209): proteasome subunit beta type-7 [K02739; EC 3.4.25.1]
  PSMB3 (112400305): proteasome subunit beta type-3 [K02735; EC 3.4.25.1]
  PSMB2 (112395588): proteasome subunit beta type-2 [K02734; EC 3.4.25.1]
  PSMB5 (112397484): proteasome subunit beta type-5 isoform X1 [K02737; EC 3.4.25.1]
  PSMB1 (112399645): proteasome subunit beta type-1 [K02732; EC 3.4.25.1]
  PSMB4 (112411625): proteasome subunit beta type-4 [K02736; EC 3.4.25.1]
  PSMC2 (112395057): 26S proteasome regulatory subunit 7 [K03061]
  PSMC1 (112393894): 26S proteasome regulatory subunit 4 [K03062]
  PSMC4 (112415577): 26S proteasome regulatory subunit 6B [K03063]
  PSMC6 (112392865): 26S proteasome regulatory subunit 10B [K03064]
  PSMC3 (112402501): 26S proteasome regulatory subunit 6A [K03065]
  PSMC5 (112410256): 26S proteasome regulatory subunit 8 [K03066]
  PSMD2 (112415342): 26S proteasome non-ATPase regulatory subunit 2 [K03028]
  PSMD1 (112396717): 26S proteasome non-ATPase regulatory subunit 1 isoform X1 [K03032]
  PSMD3 (112399787): 26S proteasome non-ATPase regulatory subunit 3 [K03033]
  PSMD9 (112408843): 26S proteasome non-ATPase regulatory subunit 9 isoform X1 [K06693]
  PSMD12 (112410424): 26S proteasome non-ATPase regulatory subunit 12 [K03035]
  PSMD11 (112394144): 26S proteasome non-ATPase regulatory subunit 11 [K03036]
  PSMD6 (112400541): 26S proteasome non-ATPase regulatory subunit 6 isoform X1 [K03037]
  PSMD7 (112411787): 26S proteasome non-ATPase regulatory subunit 7 [K03038]
  PSMD13 (112402405): 26S proteasome non-ATPase regulatory subunit 13 [K03039]
  PSMD4 (112411618): 26S proteasome non-ATPase regulatory subunit 4 isoform X1 [K03029]
  PSMD14 (112393636): 26S proteasome non-ATPase regulatory subunit 14 isoform X1 [K03030]
  PSMD8 (112392213): 26S proteasome non-ATPase regulatory subunit 8 [K03031]
  ADRM1 (112403006): proteasomal ubiquitin receptor ADRM1 [K06691]
  SEM1 (112414505): 26S proteasome complex subunit SEM1 isoform X1 [K10881]
  UCHL1 (112390666): ubiquitin carboxyl-terminal hydrolase isozyme L1 [K05611; EC 3.4.19.12]
  CALML6 (112409928): calmodulin-like protein 6 isoform X1 [K02183]
  CALML4 (112410874): calmodulin-like protein 4 isoform X1 [K02183]
  CALM2 (112405194): calmodulin-2 [K02183]
  CALM1 (112393864): calmodulin-1 [K02183]
  112407558: calmodulin-like [K02183]
  112407559: calmodulin-like protein 3 [K02183]
  112400993: calmodulin-like [K02183]
  CALM3 (112415452): calmodulin-3 [K02183]
  CAMK2G (112396793): calcium/calmodulin-dependent protein kinase type II subunit gamma isoform X1 [K04515; EC 2.7.11.17]
  CAMK2D (112400110): calcium/calmodulin-dependent protein kinase type II subunit delta [K04515; EC 2.7.11.17]
  CAMK2B (112401050): calcium/calmodulin-dependent protein kinase type II subunit beta [K04515; EC 2.7.11.17]
  CAMK2A (112391103): calcium/calmodulin-dependent protein kinase type II subunit alpha [K04515; EC 2.7.11.17]
  MAPT (112410117): microtubule-associated protein tau isoform X1 [K04380]
  RYR3 (112391188): ryanodine receptor 3 [K04963]
  ITPR1 (112400978): inositol 1,4,5-trisphosphate receptor type 1 isoform X1 [K04958]
  ITPR2 (112391770): inositol 1,4,5-trisphosphate receptor type 2 isoform X1 [K04959]
  ITPR3 (112414026): inositol 1,4,5-trisphosphate receptor type 3 [K04960]
  PLCG1 (112398380): 1-phosphatidylinositol 4,5-bisphosphate phosphodiesterase gamma-1 isoform X1 [K01116; EC 3.1.4.11]
  HSPA5 (112411399): endoplasmic reticulum chaperone BiP [K09490; EC 5.6.1.10]
  ATF6 (112403903): cyclic AMP-dependent transcription factor ATF-6 alpha [K09054]
  DDIT3 (112394394): DNA damage-inducible transcript 3 protein [K04452]
  ERN1 (112410245): serine/threonine-protein kinase/endoribonuclease IRE1 [K08852; EC 2.7.11.1, 3.1.26.-]
  XBP1 (112415136): LOW QUALITY PROTEIN: X-box-binding protein 1 [K09027]
  EIF2AK3 (112398926): eukaryotic translation initiation factor 2-alpha kinase 3 isoform X1 [K08860; EC 2.7.11.1]
  EIF2S1 (112401166): eukaryotic translation initiation factor 2 subunit 1 [K03237]
  ATF4 (112394733): cyclic AMP-dependent transcription factor ATF-4 [K04374]
  TH (112402332): tyrosine 3-monooxygenase [K00501; EC 1.14.16.2]
  MAOB (112392469): amine oxidase [flavin-containing] B [K00274; EC 1.4.3.4]
  MAOA (112392470): amine oxidase [flavin-containing] A [K00274; EC 1.4.3.4]
  SLC6A3 (112390883): sodium-dependent dopamine transporter isoform X1 [K05036]
  SLC18A1 (112410666): chromaffin granule amine transporter isoform X1 [K08155]
  SLC18A2 (112406961): synaptic vesicular amine transporter isoform X1 [K08155]
  SLC11A2 (112394200): natural resistance-associated macrophage protein 2 [K21398]
  SLC39A3 (112396401): zinc transporter ZIP3 [K14709]
  SLC39A2 (112410614): zinc transporter ZIP2 [K14709]
  SLC39A1 (112401724): zinc transporter ZIP1 [K14709]
  SLC39A4 (112397039): zinc transporter ZIP4 [K14710]
  SLC39A5 (112394087): zinc transporter ZIP5 [K14711]
  SLC39A6 (112412454): zinc transporter ZIP6 [K14712]
  SLC39A7 (112413836): zinc transporter SLC39A7 [K14713]
  SLC39A8 (112393806): zinc transporter ZIP8 [K14714]
  SLC39A9 (112396091): zinc transporter ZIP9 [K14715]
  SLC39A10 (112392109): zinc transporter ZIP10 [K14716]
  SLC39A11 (112410381): zinc transporter ZIP11 isoform X1 [K14717]
  SLC39A12 (112402903): zinc transporter ZIP12 isoform X1 [K14718]
  SLC39A13 (112402478): zinc transporter ZIP13 isoform X1 [K14719]
  SLC39A14 (112401467): zinc transporter ZIP14 isoform X1 [K14720]
  NDUFV1 (112402423): NADH dehydrogenase [ubiquinone] flavoprotein 1, mitochondrial isoform X1 [K03942; EC 7.1.1.2]
  112404308: LOW QUALITY PROTEIN: NADH dehydrogenase [ubiquinone] flavoprotein 2, mitochondrial-like [K03943; EC 7.1.1.2]
  NDUFV2 (112412202): NADH dehydrogenase [ubiquinone] flavoprotein 2, mitochondrial isoform X1 [K03943; EC 7.1.1.2]
  NDUFV3 (112408591): NADH dehydrogenase [ubiquinone] flavoprotein 3, mitochondrial isoform X1 [K03944]
  NDUFA1 (112404044): NADH dehydrogenase [ubiquinone] 1 alpha subcomplex subunit 1 [K03945]
  NDUFA2 (112404389): NADH dehydrogenase [ubiquinone] 1 alpha subcomplex subunit 2 [K03946]
  112397996: cytochrome c oxidase subunit NDUFA4-like [K03948]
  COXFA4 (112414589): cytochrome c oxidase subunit NDUFA4 [K03948]
  COXFA4L2 (112394284): NADH dehydrogenase [ubiquinone] 1 alpha subcomplex subunit 4-like 2 [K03948]
  NDUFA5 (112408227): NADH dehydrogenase [ubiquinone] 1 alpha subcomplex subunit 5 isoform X1 [K03949]
  NDUFA6 (112394690): NADH dehydrogenase [ubiquinone] 1 alpha subcomplex subunit 6 [K03950]
  NDUFA7 (112400130): NADH dehydrogenase [ubiquinone] 1 alpha subcomplex subunit 7 [K03951]
  NDUFA8 (112411425): NADH dehydrogenase [ubiquinone] 1 alpha subcomplex subunit 8 [K03952]
  NDUFA9 (112391782): NADH dehydrogenase [ubiquinone] 1 alpha subcomplex subunit 9, mitochondrial [K03953]
  NDUFA10 (112409216): NADH dehydrogenase [ubiquinone] 1 alpha subcomplex subunit 10, mitochondrial [K03954]
  NDUFAB1 (112399448): acyl carrier protein, mitochondrial [K03955]
  NDUFA11 (112400192): NADH dehydrogenase [ubiquinone] 1 alpha subcomplex subunit 11 [K03956]
  NDUFA12 (112405799): NADH dehydrogenase [ubiquinone] 1 alpha subcomplex subunit 12 [K11352]
  NDUFA13 (112414924): LOW QUALITY PROTEIN: NADH dehydrogenase [ubiquinone] 1 alpha subcomplex subunit 13 [K11353]
  112406732: NADH dehydrogenase [ubiquinone] 1 beta subcomplex subunit 1 [K03957]
  NDUFB1 (112393871): NADH dehydrogenase [ubiquinone] 1 beta subcomplex subunit 1 [K03957]
  NDUFB2 (112398101): NADH dehydrogenase [ubiquinone] 1 beta subcomplex subunit 2, mitochondrial [K03958]
  NDUFB3 (112407866): NADH dehydrogenase [ubiquinone] 1 beta subcomplex subunit 3 [K03959]
  NDUFB4 (112416055): NADH dehydrogenase [ubiquinone] 1 beta subcomplex subunit 4 [K03960]
  NDUFB5 (112406354): NADH dehydrogenase [ubiquinone] 1 beta subcomplex subunit 5, mitochondrial isoform X1 [K03961]
  NDUFB6 (112405478): NADH dehydrogenase [ubiquinone] 1 beta subcomplex subunit 6 isoform X1 [K03962]
  NDUFB7 (112414932): NADH dehydrogenase [ubiquinone] 1 beta subcomplex subunit 7 [K03963]
  NDUFB8 (112393039): NADH dehydrogenase [ubiquinone] 1 beta subcomplex subunit 8, mitochondrial [K03964]
  NDUFB9 (112396997): NADH dehydrogenase [ubiquinone] 1 beta subcomplex subunit 9 isoform X1 [K03965]
  NDUFB10 (112409395): NADH dehydrogenase [ubiquinone] 1 beta subcomplex subunit 10 isoform X1 [K03966]
  NDUFB11 (112402591): NADH dehydrogenase [ubiquinone] 1 beta subcomplex subunit 11, mitochondrial [K11351]
  NDUFS1 (112395231): NADH-ubiquinone oxidoreductase 75 kDa subunit, mitochondrial [K03934; EC 7.1.1.2]
  NDUFS2 (112407930): NADH dehydrogenase [ubiquinone] iron-sulfur protein 2, mitochondrial [K03935; EC 7.1.1.2]
  NDUFS3 (112402152): NADH dehydrogenase [ubiquinone] iron-sulfur protein 3, mitochondrial [K03936; EC 7.1.1.2]
  NDUFS4 (112396567): NADH dehydrogenase [ubiquinone] iron-sulfur protein 4, mitochondrial [K03937]
  NDUFS5 (112395486): NADH dehydrogenase [ubiquinone] iron-sulfur protein 5 [K03938]
  NDUFS6 (112390907): NADH dehydrogenase [ubiquinone] iron-sulfur protein 6, mitochondrial [K03939]
  NDUFS7 (112396332): LOW QUALITY PROTEIN: NADH dehydrogenase [ubiquinone] iron-sulfur protein 7, mitochondrial [K03940; EC 7.1.1.2]
  NDUFS8 (112402525): NADH dehydrogenase [ubiquinone] iron-sulfur protein 8, mitochondrial [K03941; EC 7.1.1.2]
  NDUFC1 (112399795): NADH dehydrogenase [ubiquinone] 1 subunit C1, mitochondrial [K03967]
  NDUFC2 (112402670): NADH dehydrogenase [ubiquinone] 1 subunit C2-like [K03968]
  SDHA (112390876): succinate dehydrogenase [ubiquinone] flavoprotein subunit, mitochondrial isoform X1 [K00234; EC 1.3.5.1]
  SDHB (112402686): succinate dehydrogenase [ubiquinone] iron-sulfur subunit, mitochondrial [K00235; EC 1.3.5.1]
  SDHC (112407909): succinate dehydrogenase cytochrome b560 subunit, mitochondrial isoform X1 [K00236]
  SDHD (112405719): succinate dehydrogenase [ubiquinone] cytochrome b small subunit, mitochondrial [K00237]
  UQCRFS1 (112401142): cytochrome b-c1 complex subunit Rieske, mitochondrial [K00411; EC 7.1.1.8]
  CYC1 (112397075): cytochrome c1, heme protein, mitochondrial [K00413]
  UQCRC1 (112403809): cytochrome b-c1 complex subunit 1, mitochondrial isoform X1 [K00414]
  UQCRC2 (112399364): cytochrome b-c1 complex subunit 2, mitochondrial [K00415]
  UQCRH (112400398): cytochrome b-c1 complex subunit 6, mitochondrial isoform X1 [K00416]
  112398719: cytochrome b-c1 complex subunit 7-like [K00417]
  UQCRB (112407331): cytochrome b-c1 complex subunit 7 isoform X1 [K00417]
  UQCRQ (112401388): cytochrome b-c1 complex subunit 8 [K00418]
  UQCR10 (112415117): cytochrome b-c1 complex subunit 9 [K00419]
  UQCR11 (112396394): cytochrome b-c1 complex subunit 10 [K00420]
  COX4I1 (112393437): cytochrome c oxidase subunit 4 isoform 1, mitochondrial [K02263]
  COX5A (112410961): cytochrome c oxidase subunit 5A, mitochondrial isoform X1 [K02264]
  COX5B (112398970): cytochrome c oxidase subunit 5B, mitochondrial [K02265]
  COX6A1 (112397274): cytochrome c oxidase subunit 6A1, mitochondrial [K02266]
  COX6A2 (112399312): cytochrome c oxidase subunit 6A2, mitochondrial [K02266]
  COX6B1 (112392309): cytochrome c oxidase subunit 6B1 [K02267]
  112398864: cytochrome c oxidase subunit 6C-like [K02268]
  112413993: cytochrome c oxidase subunit 6C-like [K02268]
  COX6C (112407288): cytochrome c oxidase subunit 6C [K02268]
  112394363: cytochrome c oxidase subunit 6C-like [K02268]
  COX7A2L (112405272): cytochrome c oxidase subunit 7A-related protein, mitochondrial [K02270]
  COX7A1 (112392299): cytochrome c oxidase subunit 7A1, mitochondrial [K02270]
  COX7A2 (112390829): cytochrome c oxidase subunit 7A2, mitochondrial [K02270]
  COX7B (112400382): cytochrome c oxidase subunit 7B, mitochondrial [K02271]
  112390686: cytochrome c oxidase subunit 7B2, mitochondrial-like [K02271]
  112390687: cytochrome c oxidase subunit 7B2, mitochondrial-like [K02271]
  COX7C (112392581): cytochrome c oxidase subunit 7C, mitochondrial [K02272]
  COX8A (112402273): cytochrome c oxidase subunit 8A, mitochondrial [K02273]
  ATP5F1A (112392832): ATP synthase subunit alpha, mitochondrial [K02132]
  ATP5F1B (112394303): ATP synthase subunit beta, mitochondrial [K02133; EC 7.1.2.2]
  ATP5F1C (112391122): ATP synthase subunit gamma, mitochondrial isoform X1 [K02136]
  ATP5F1E (112402934): ATP synthase subunit epsilon, mitochondrial [K02135]
  ATP5PB (112413021): ATP synthase F(0) complex subunit B1, mitochondrial [K02127]
  ATP5MC1 (112398819): ATP synthase F(0) complex subunit C1, mitochondrial [K02128]
  ATP5MC2 (112394257): ATP synthase F(0) complex subunit C2, mitochondrial [K02128]
  ATP5MC3 (112391537): ATP synthase F(0) complex subunit C3, mitochondrial [K02128]
  ATP5PD (112410517): ATP synthase subunit d, mitochondrial [K02138]
  ATP5PO (112408626): ATP synthase subunit O, mitochondrial [K02137]
  ATP5PF (112390936): ATP synthase-coupling factor 6, mitochondrial [K02131]
  PINK1 (112402762): serine/threonine-protein kinase PINK1, mitochondrial isoform X1 [K05688; EC 2.7.11.1]
  LRRK2 (112396658): leucine-rich repeat serine/threonine-protein kinase 2 isoform X1 [K08844; EC 2.7.11.1]
  HTRA2 (112413631): serine protease HTRA2, mitochondrial [K08669; EC 3.4.21.108]
  TRAP1 (112409408): heat shock protein 75 kDa, mitochondrial isoform X1 [K09488]
  VDAC1 (112399681): voltage-dependent anion-selective channel protein 1 [K05862]
  112406956: LOW QUALITY PROTEIN: voltage-dependent anion-selective channel protein 2-like [K15040]
  VDAC3 (112413211): voltage-dependent anion-selective channel protein 3 [K15041]
  112391027: LOW QUALITY PROTEIN: voltage-dependent anion-selective channel protein 3-like [K15041]
  SLC25A4 (112409707): ADP/ATP translocase 1 [K05863]
  SLC25A5 (112404045): ADP/ATP translocase 2 [K05863]
  SLC25A31 (112399780): LOW QUALITY PROTEIN: ADP/ATP translocase 4 [K05863]
  SLC25A6 (112415236): ADP/ATP translocase 3 [K05863]
  PPIF (112396496): peptidyl-prolyl cis-trans isomerase F, mitochondrial [K09565; EC 5.2.1.8]
  112409526: cytochrome c-like [K08738]
  112396438: cytochrome c-like [K08738]
  112403640: LOW QUALITY PROTEIN: cytochrome c-like [K08738]
  CYCS (112406320): cytochrome c [K08738]
  112414113: LOW QUALITY PROTEIN: cytochrome c-like [K08738]
  112394162: cytochrome c-like [K08738]
  112391536: cytochrome c 2 [K08738]
  APAF1 (112409026): apoptotic protease-activating factor 1 isoform X1 [K02084]
  CASP9 (112402819): caspase-9 [K04399; EC 3.4.22.62]
  CASP3 (112409662): caspase-3 isoform X1 [K02187; EC 3.4.22.56]
  PARK7 (112402776): protein/nucleic acid deglycase DJ-1 [K05687; EC 3.5.1.124]
  BCL2L1 (112398447): bcl-2-like protein 1 isoform X1 [K04570]
  BAX (112415661): apoptosis regulator BAX [K02159]
  MFN1 (112406355): mitofusin-1 [K21356; EC 3.6.5.-]
  MFN2 (112402683): mitofusin-2 [K06030; EC 3.6.5.-]
  KIF5B (112402885): kinesin-1 heavy chain [K10396; EC 5.6.1.3]
  KIF5C (112407096): kinesin heavy chain [K10396; EC 5.6.1.3]
  KIF5A (112394305): kinesin heavy chain [K10396; EC 5.6.1.3]
  KLC2 (112402111): kinesin light chain 2 isoform X1 [K10407]
  KLC4 (112413947): kinesin light chain 4 [K10407]
  KLC1 (112408545): kinesin light chain 1 isoform X1 [K10407]
  KLC3 (112415259): kinesin light chain 3 [K10407]
  112411846: tubulin alpha-4A chain [K07374]
  112411848: tubulin alpha-1D chain-like [K07374]
  112412198: tubulin alpha-3 chain [K07374]
  112412208: LOW QUALITY PROTEIN: putative tubulin-like protein alpha-4B [K07374]
  112412210: tubulin alpha-3 chain-like [K07374]
  TUBAL3 (112407547): tubulin alpha chain-like 3 [K07374]
  112394116: tubulin alpha-1B chain [K07374]
  112394117: tubulin alpha-1C chain [K07374]
  TUBA8 (112391670): tubulin alpha-8 chain [K07374]
  TUBB (112395403): tubulin beta chain [K07375]
  TUBB1 (112403082): tubulin beta-1 chain isoform X1 [K07375]
  TUBB4B (112411441): tubulin beta-4B chain [K07375]
  TUBB6 (112412254): tubulin beta-6 chain [K07375]
  TUBB4A (112400249): tubulin beta-4A chain isoform X1 [K07375]
  112395264: tubulin beta-2B chain [K07375]
  112393335: uncharacterized protein LOC112393335 [K07375]
  TP53 (112401891): cellular tumor antigen p53 [K04451]
  DUSP1 (112405122): dual specificity protein phosphatase 1 [K21278; EC 3.1.3.16, 3.1.3.48]
  NFE2L2 (112391513): nuclear factor erythroid 2-related factor 2 isoform X1 [K05638]
  TXN2 (112410844): thioredoxin, mitochondrial [K03671]
  TXN (112407852): thioredoxin isoform X1 [K03671]
  DAXX (112413870): death domain-associated protein 6 [K02308]
  MAP3K5 (112409119): mitogen-activated protein kinase kinase kinase 5 isoform X1 [K04426; EC 2.7.11.25]
  MAPK8 (112395723): mitogen-activated protein kinase 8 isoform X1 [K04440; EC 2.7.11.24]
  MAPK10 (112412478): mitogen-activated protein kinase 10 isoform X1 [K04440; EC 2.7.11.24]
  MAPK9 (112413113): mitogen-activated protein kinase 9 isoform X1 [K04440; EC 2.7.11.24]
  112396093: superoxide dismutase [Cu-Zn]-like [K04565; EC 1.15.1.1]
  SOD1 (112408558): superoxide dismutase [Cu-Zn] [K04565; EC 1.15.1.1]
  KEAP1 (112400167): kelch-like ECH-associated protein 1 [K10456]

Compounds on the reference map, across all species
ATP; Oxygen; ADP; Orthophosphate; Diphosphate; AMP; Hydrogen peroxide; Manganese; Calcium cation; L-Tyrosine; Diacylglycerol; Adenosine; 3,4-Dihydroxy-L-phenylalanine; 3',5'-Cyclic AMP; Superoxide; D-myo-Inositol 1,4,5-trisphosphate; Dopamine; 3,4-Dihydroxyphenylacetaldehyde; 1-Methyl-4-phenyl-1,2,3,6-tetrahydropyridine; Rotenone; 1-Methyl-4-phenylpyridinium; Paraquat; Maneb; Hydroxyl radical; Dopamine quinone; Reactive oxygen species

Name of this pathway: Parkinson disease - Neophocaena asiaeorientalis asiaeorientalis (Yangtze finless porpoise)
KEGG pathway nasi05012
Class: Human Diseases > Neurodegenerative disease

Parkinson disease (PD) is a progressive neurodegenerative movement disorder that results primarily from the death of dopaminergic (DA) neurons in the substantia nigra pars compacta (SNc). Both environmental factors and mutations in familial PD-linked genes such as SNCA, Parkin, DJ-1, PINK1 and LRRK2 are associated with PD pathogenesis. These pathogenic mutations and environmental factors are known to cause disease due to oxidative stress, intracellular Ca2+ homeostasis impairment, mitochondrial dysfunctions and altered protein handling compromising key roles of DA neuronal function and survival. The demise of DA neurons located in the SNc leads to a drop in the dopaminergic input to the striatum, which is hypothesized to impede movement by inducing hypo and hyper activity in striatal spiny projection neurons (SPNs) of the direct (dSPNs) and indirect (iSPNs) pathways in the basal ganglia, respectively.

Related pathways
  Oxidative phosphorylation; Tyrosine metabolism; Proteasome; Calcium signaling pathway; Ubiquitin mediated proteolysis; Mitophagy - animal; Protein processing in endoplasmic reticulum; Apoptosis; Dopaminergic synapse
